Organism: Methanocella conradii HZ254. Proteins placed by automatic annotation (unreviewed entries).

Sub-pathway: NAD(+) from deamido-NAD(+) (ammonia route)
Step 1 of 1: NAD(+) synthase (EC 6.3.1.5). Genes: nadE-2 (Mtc_1387, H8I4G2), nadE-1 (Mtc_0174, H8I892)
  deamido-NAD(+) + NH4(+) + ATP = AMP + diphosphate + NAD(+) + H(+) [RHEA:21188]

Sub-pathway: NAD(+) from nicotinamide D-ribonucleotide
Step 1 of 1: nicotinamide-nucleotide adenylyltransferase (EC 2.7.7.1). Genes: nadR (Mtc_1265, H8I9H4)
  beta-nicotinamide D-ribonucleotide + ATP + H(+) = diphosphate + NAD(+) [RHEA:21360]

Sub-pathway: iminoaspartate from L-aspartate (dehydrogenase route)
Step 1 of 1: aspartate dehydrogenase (EC 1.4.1.21). Genes: nadX (Mtc_1071, H8I6Z7)
  L-aspartate + NADP(+) + H2O = oxaloacetate + NH4(+) + NADPH + H(+) [RHEA:11784]
  L-aspartate + NAD(+) + H2O = oxaloacetate + NH4(+) + NADH + H(+) [RHEA:11788]

Sub-pathway: quinolinate from iminoaspartate
Step 1 of 1: quinolinate synthase (EC 2.5.1.72). Genes: nadA (Mtc_0010, H8I526)
  iminosuccinate + dihydroxyacetone phosphate = quinolinate + phosphate + 2 H2O + H(+) [RHEA:25888]

Sub-pathway: nicotinate D-ribonucleotide from quinolinate
Step 1 of 1: nicotinate-nucleotide diphosphorylase (carboxylating) (EC 2.4.2.19). Genes: nadC (Mtc_1072, H8I6Z8)
  nicotinate beta-D-ribonucleotide + CO2 + diphosphate = quinolinate + 5-phospho-alpha-D-ribose 1-diphosphate + 2 H(+) [RHEA:12733]

Pathway: NAD(+) biosynthesis (cofactor biosynthesis) in Methanocella conradii HZ254.
